IMP biosynthesis via salvage pathway in Shimia thalassica

Class: Purine metabolism. Proteins placed by automatic annotation (unreviewed entries).

Sub-pathway: IMP from hypoxanthine
Step 1 of 1: hypoxanthine phosphoribosyltransferase (EC 2.4.2.8). Genes: hpt (PH7735_01545, A0A0P1IDY4)
  IMP + diphosphate = hypoxanthine + 5-phospho-alpha-D-ribose 1-diphosphate [RHEA:17973]
  GMP + diphosphate = guanine + 5-phospho-alpha-D-ribose 1-diphosphate [RHEA:25424]
